# Phenylalanine, tyrosine and tryptophan biosynthesis - Gloeophyllum trabeum
KEGG pathway gtr00400
Organism: Gloeophyllum trabeum (Eukaryotes > Fungi > Basidiomycetes > Agaricomycetes)
Derived from the reference map by orthology, which does not show that the pathway is active here.
Class: Metabolism > Amino acid metabolism

Shikimate pathway, phosphoenolpyruvate + erythrose-4P => chorismate (module M00022, complete in this genome)
1. Phosphoenolpyruvate + D-Erythrose 4-phosphate => 2-Dehydro-3-deoxy-D-arabino-heptonate 7-phosphate. Phosphoenolpyruvate + D-Erythrose 4-phosphate + H2O <=> 2-Dehydro-3-deoxy-D-arabino-heptonate 7-phosphate + Orthophosphate (R01826, EC 2.5.1.54). Catalysed by 3-deoxy-7-phosphoheptulonate synthase: GLOTRDRAFT_40881, GLOTRDRAFT_42575, GLOTRDRAFT_81794.
2. 2-Dehydro-3-deoxy-D-arabino-heptonate 7-phosphate => 3-Dehydroquinate. 2-Dehydro-3-deoxy-D-arabino-heptonate 7-phosphate <=> 3-Dehydroquinate + Orthophosphate (R03083, EC 4.2.3.4). Catalysed by pentafunctional AROM polypeptide: GLOTRDRAFT_117906.
3. 3-Dehydroquinate <=> 3-Dehydroshikimate. 3-Dehydroquinate <=> 3-Dehydroshikimate + H2O (R03084, EC 4.2.1.10). Catalysed by pentafunctional AROM polypeptide: GLOTRDRAFT_117906.
4. 3-Dehydroshikimate <=> Shikimate. Shikimate + NADP+ <=> 3-Dehydroshikimate + NADPH + H+ (R02413, EC 1.1.1.25). Catalysed by pentafunctional AROM polypeptide: GLOTRDRAFT_117906.
5. Shikimate => Shikimate 3-phosphate. ATP + Shikimate <=> ADP + Shikimate 3-phosphate (R02412, EC 2.7.1.71). Catalysed by pentafunctional AROM polypeptide: GLOTRDRAFT_117906.
6. Shikimate 3-phosphate <=> 5-O-(1-Carboxyvinyl)-3-phosphoshikimate. Phosphoenolpyruvate + Shikimate 3-phosphate <=> Orthophosphate + 5-O-(1-Carboxyvinyl)-3-phosphoshikimate (R03460, EC 2.5.1.19). Catalysed by pentafunctional AROM polypeptide: GLOTRDRAFT_117906.
7. 5-O-(1-Carboxyvinyl)-3-phosphoshikimate => Chorismate. 5-O-(1-Carboxyvinyl)-3-phosphoshikimate <=> Chorismate + Orthophosphate (R01714, EC 4.2.3.5). Catalysed by chorismate synthase: GLOTRDRAFT_69385.

Tryptophan biosynthesis, chorismate => tryptophan (module M00023, complete in this genome)
1. Chorismate => Anthranilate. Chorismate + Ammonia <=> Anthranilate + Pyruvate + H2O (R00985, EC 4.1.3.27). Catalysed by anthranilate synthase / indole-3-glycerol phosphate synthase: GLOTRDRAFT_59089; anthranilate synthase component I: GLOTRDRAFT_126926; anthranilate synthase / indole-3-glycerol phosphate synthase / phosphoribosylanthranilate isomerase: GLOTRDRAFT_76302. Alternatively: Chorismate + L-Glutamine <=> Anthranilate + Pyruvate + L-Glutamate (R00986, EC 4.1.3.27). Catalysed by anthranilate synthase / indole-3-glycerol phosphate synthase: GLOTRDRAFT_59089; anthranilate synthase component I: GLOTRDRAFT_126926; anthranilate synthase / indole-3-glycerol phosphate synthase / phosphoribosylanthranilate isomerase: GLOTRDRAFT_76302.
2. Anthranilate <=> N-(5-Phospho-D-ribosyl)anthranilate. N-(5-Phospho-D-ribosyl)anthranilate + Diphosphate <=> Anthranilate + 5-Phospho-alpha-D-ribose 1-diphosphate (R01073, EC 2.4.2.18). Catalysed by anthranilate phosphoribosyltransferase: GLOTRDRAFT_62271.
3. N-(5-Phospho-D-ribosyl)anthranilate <=> 1-(2-Carboxyphenylamino)-1-deoxy-D-ribulose 5-phosphate (R03509, EC 5.3.1.24). Catalysed by anthranilate synthase / indole-3-glycerol phosphate synthase / phosphoribosylanthranilate isomerase: GLOTRDRAFT_76302.
4. 1-(2-Carboxyphenylamino)-1-deoxy-D-ribulose 5-phosphate <=> Indoleglycerol phosphate. 1-(2-Carboxyphenylamino)-1-deoxy-D-ribulose 5-phosphate <=> Indoleglycerol phosphate + CO2 + H2O (R03508, EC 4.1.1.48). Catalysed by anthranilate synthase / indole-3-glycerol phosphate synthase: GLOTRDRAFT_59089; anthranilate synthase / indole-3-glycerol phosphate synthase / phosphoribosylanthranilate isomerase: GLOTRDRAFT_76302.
5. Indoleglycerol phosphate <=> L-Tryptophan. L-Serine + Indoleglycerol phosphate <=> L-Tryptophan + D-Glyceraldehyde 3-phosphate + H2O (R02722, EC 4.2.1.20). Catalysed by tryptophan synthase: GLOTRDRAFT_56488.

Tyrosine biosynthesis, chorismate => HPP => tyrosine (module M00025, complete in this genome)
1. Chorismate <=> Prephenate (R01715, EC 5.4.99.5). Catalysed by chorismate mutase: GLOTRDRAFT_141627, GLOTRDRAFT_141646, GLOTRDRAFT_42764.
2. Prephenate <=> 3-(4-Hydroxyphenyl)pyruvate. Prephenate + NADP+ <=> 3-(4-Hydroxyphenyl)pyruvate + CO2 + NADPH + H+ (R01730, EC 1.3.1.13). Catalysed by prephenate dehydrogenase (NADP+): GLOTRDRAFT_75626.
3. 3-(4-Hydroxyphenyl)pyruvate <=> L-Tyrosine. L-Tyrosine + 2-Oxoglutarate <=> 3-(4-Hydroxyphenyl)pyruvate + L-Glutamate (R00734, EC 2.6.1.1, 2.6.1.5, 2.6.1.57, 2.6.1.9). Catalysed by histidinol-phosphate aminotransferase: GLOTRDRAFT_130934; aromatic amino acid aminotransferase I / 2-aminoadipate transaminase: GLOTRDRAFT_71756, GLOTRDRAFT_98301; aspartate aminotransferase, cytoplasmic: GLOTRDRAFT_72380; aspartate aminotransferase, mitochondrial: GLOTRDRAFT_53242.

Further reactions
Phenylpyruvate <=> L-Phenylalanine. L-Phenylalanine + 2-Oxoglutarate <=> Phenylpyruvate + L-Glutamate (R00694, EC 2.6.1.1, 2.6.1.5, 2.6.1.57, 2.6.1.9). Catalysed by histidinol-phosphate aminotransferase: GLOTRDRAFT_130934; aromatic amino acid aminotransferase I / 2-aminoadipate transaminase: GLOTRDRAFT_71756, GLOTRDRAFT_98301; aspartate aminotransferase, cytoplasmic: GLOTRDRAFT_72380; aspartate aminotransferase, mitochondrial: GLOTRDRAFT_53242.

Modules complete in this genome
Shikimate pathway, phosphoenolpyruvate + erythrose-4P => chorismate (M00022)
Tryptophan biosynthesis, chorismate => tryptophan (M00023)
Tyrosine biosynthesis, chorismate => HPP => tyrosine (M00025)
